Pantothenate and CoA biosynthesis - Mucilaginibacter xinganensis
KEGG pathway muc00770
Organism: Mucilaginibacter xinganensis (Prokaryotes > Bacteria > Bacteroidota > Mucilaginibacter)
Derived from the reference map by orthology, which does not show that the pathway is active here.
Class: Metabolism > Metabolism of cofactors and vitamins

## Coenzyme A biosynthesis, pantothenate => CoA (module M00120, complete in this genome)
1. Pantothenate => D-4'-Phosphopantothenate. ATP + Pantothenate <=> ADP + D-4'-Phosphopantothenate (R03018, EC 2.7.1.33). Catalysed by type III pantothenate kinase: MuYL_4248.
2. D-4'-Phosphopantothenate => (R)-4'-Phosphopantothenoyl-L-cysteine. CTP + D-4'-Phosphopantothenate + L-Cysteine <=> CMP + Diphosphate + (R)-4'-Phosphopantothenoyl-L-cysteine (R04231, EC 6.3.2.5). Catalysed by phosphopantothenoylcysteine decarboxylase / phosphopantothenate---cysteine ligase: MuYL_4104.
3. (R)-4'-Phosphopantothenoyl-L-cysteine => Pantetheine 4'-phosphate. (R)-4'-Phosphopantothenoyl-L-cysteine <=> Pantetheine 4'-phosphate + CO2 (R03269, EC 4.1.1.36). Catalysed by phosphopantothenoylcysteine decarboxylase / phosphopantothenate---cysteine ligase: MuYL_4104.
4. Pantetheine 4'-phosphate <=> Dephospho-CoA. ATP + Pantetheine 4'-phosphate <=> Diphosphate + Dephospho-CoA (R03035, EC 2.7.7.3). Catalysed by pantetheine-phosphate adenylyltransferase: MuYL_3238.
5. Dephospho-CoA => CoA. ATP + Dephospho-CoA <=> ADP + CoA (R00130, EC 2.7.1.24). Catalysed by dephospho-CoA kinase: MuYL_1850.

## Pantothenate biosynthesis, valine/L-aspartate => pantothenate (module M00119, partly present)
1. L-Valine <=> 3-Methyl-2-oxobutanoic acid. L-Valine + 2-Oxoglutarate <=> 3-Methyl-2-oxobutanoic acid + L-Glutamate (R01214, EC 2.6.1.42). Catalysed by branched-chain amino acid aminotransferase: MuYL_0862, MuYL_1437, MuYL_1616.
2. 3-Methyl-2-oxobutanoic acid => 2-Dehydropantoate. 5,10-Methylenetetrahydrofolate + 3-Methyl-2-oxobutanoic acid + H2O <=> Tetrahydrofolate + 2-Dehydropantoate (R01226, EC 2.1.2.11). Catalysed by 3-methyl-2-oxobutanoate hydroxymethyltransferase: MuYL_3801.
3. 2-Dehydropantoate <=> (R)-Pantoate. Reaction R02472. No gene is listed for this step.
4. New starting compound: L-Aspartate => beta-Alanine. L-Aspartate <=> beta-Alanine + CO2 (R00489, EC 4.1.1.11). Catalysed by aspartate 1-decarboxylase: MuYL_0254.
5. (R)-Pantoate + beta-Alanine => Pantothenate. ATP + (R)-Pantoate + beta-Alanine <=> AMP + Diphosphate + Pantothenate (R02473, EC 6.3.2.1). Catalysed by pantoate--beta-alanine ligase: MuYL_0772.

## Further reactions
- CoA + Apo-[acyl-carrier protein] => Acyl-carrier protein + Adenosine 3',5'-bisphosphate. CoA + Apo-[acyl-carrier protein] <=> Adenosine 3',5'-bisphosphate + Acyl-carrier protein (R01625, EC 2.7.8.7). Catalysed by holo-[acyl-carrier protein] synthase: MuYL_1986.
- Pyruvate => (S)-2-Acetolactate. (S)-2-Acetolactate + CO2 <=> 2 Pyruvate (R00226, EC 2.2.1.6). Catalysed by acetolactate synthase I/II/III large subunit: MuYL_0819; acetolactate synthase I/III small subunit: MuYL_0820.
- (S)-2-Acetolactate => (R)-2,3-Dihydroxy-3-methylbutanoate. (R)-2,3-Dihydroxy-3-methylbutanoate + NADP+ <=> (S)-2-Acetolactate + NADPH + H+ (R04439, EC 1.1.1.86). Catalysed by ketol-acid reductoisomerase: MuYL_0822.
- (R)-2,3-Dihydroxy-3-methylbutanoate => 3-Methyl-2-oxobutanoic acid. (R)-2,3-Dihydroxy-3-methylbutanoate <=> 3-Methyl-2-oxobutanoic acid + H2O (R04441, EC 4.2.1.9). Catalysed by dihydroxy-acid dehydratase: MuYL_0818.
- Pantetheine => Pantetheine 4'-phosphate. ATP + Pantetheine <=> ADP + Pantetheine 4'-phosphate (R02971, EC 2.7.1.33). Catalysed by type III pantothenate kinase: MuYL_4248.
- N-((R)-Pantothenoyl)-L-cysteine => (R)-4'-Phosphopantothenoyl-L-cysteine. ATP + N-((R)-Pantothenoyl)-L-cysteine <=> ADP + (R)-4'-Phosphopantothenoyl-L-cysteine (R04391, EC 2.7.1.33). Catalysed by type III pantothenate kinase: MuYL_4248.

## Modules complete in this genome
- Valine/isoleucine biosynthesis, pyruvate => valine / 2-oxobutanoate => isoleucine (M00019)
- Coenzyme A biosynthesis, pantothenate => CoA (M00120)
